MapMan bin: Cell division > plastid division > spatial regulation > assembly factor (ARC3)
Species: Chenopodium quinoa
Database: MapMan bin assignment (MapMan store resource 546)
Identifier: 13.5.2.4
Parent bin: Cell division > plastid division > spatial regulation

Genes assigned to this bin (2):
- aur62017786-ra
- aur62003477-ra
